One carbon pool by folate - Segatella bryantii
KEGG pathway pby00670
Organism: Segatella bryantii (Prokaryotes > Bacteria > Bacteroidota > Segatella)
Derived from the reference map by orthology, which does not show that the pathway is active here.
Only part of this genome's gene assignments is listed here.
Class: Metabolism > Metabolism of cofactors and vitamins

## C1-unit interconversion, prokaryotes (module M00140, complete in this genome)
Step 1: Tetrahydrofolate <=> 5,10-Methylenetetrahydrofolate. 5,10-Methylenetetrahydrofolate + Glycine + H2O <=> Tetrahydrofolate + L-Serine (R00945, EC 2.1.2.1). Catalysed by glycine hydroxymethyltransferase: L6471_06865.
Step 2: 5,10-Methylenetetrahydrofolate <=> 5,10-Methenyltetrahydrofolate. 5,10-Methylenetetrahydrofolate + NADP+ <=> 5,10-Methenyltetrahydrofolate + NADPH (R01220, EC 1.5.1.5). Catalysed by methylenetetrahydrofolate dehydrogenase (NADP+) / methenyltetrahydrofolate cyclohydrolase: folD (L6471_10390).
Step 3: 5,10-Methenyltetrahydrofolate <=> 10-Formyltetrahydrofolate. 5,10-Methenyltetrahydrofolate + H2O <=> 10-Formyltetrahydrofolate + H+ (R01655, EC 3.5.4.9). Catalysed by methylenetetrahydrofolate dehydrogenase (NADP+) / methenyltetrahydrofolate cyclohydrolase: folD.
Step 4: 10-Formyltetrahydrofolate <=> Tetrahydrofolate. Tetrahydrofolate + Formate + ATP <=> ADP + Orthophosphate + 10-Formyltetrahydrofolate (R00943, EC 6.3.4.3). Catalysed by formate--tetrahydrofolate ligase: L6471_10445.

## Further reactions
- L-Methionine => S-Adenosyl-L-methionine. Orthophosphate + Diphosphate + S-Adenosyl-L-methionine <=> ATP + L-Methionine + H2O (R00177, EC 2.5.1.6). Catalysed by S-adenosylmethionine synthetase: metK (L6471_04605).
- 5-Methyltetrahydrofolate <=> Tetrahydrofolate. 5-Methyltetrahydrofolate + L-Homocysteine <=> Tetrahydrofolate + L-Methionine (R00946, EC 2.1.1.13). Catalysed by 5-methyltetrahydrofolate--homocysteine methyltransferase: metH (L6471_08530).
- Dihydrofolate <=> Tetrahydrofolate. Tetrahydrofolate + NAD+ <=> Dihydrofolate + NADH + H+ (R00936, EC 1.5.1.3). Catalysed by dihydrofolate reductase: L6471_12290.
- Dihydrofolate <=> Tetrahydrofolate. Tetrahydrofolate + NADP+ <=> Dihydrofolate + NADPH + H+ (R00939, EC 1.5.1.3). Catalysed by dihydrofolate reductase: L6471_12290.
- 5,10-Methylenetetrahydrofolate <=> Tetrahydrofolate. 5,10-Methylenetetrahydrofolate + dUMP + NADPH + H+ <=> Tetrahydrofolate + dTMP + NADP+ (R06613, EC 2.1.1.148). Catalysed by thymidylate synthase (FAD): L6471_05980.
- 5,10-Methylenetetrahydrofolate => 5-Methyltetrahydrofolate. 5-Methyltetrahydrofolate + NAD+ <=> 5,10-Methylenetetrahydrofolate + NADH + H+ (R07168, EC 1.5.1.54). Catalysed by methylenetetrahydrofolate reductase (NADH): metF (L6471_12680).
- Folinic acid => 5,10-Methenyltetrahydrofolate. ATP + Folinic acid + H+ <=> ADP + Orthophosphate + 5,10-Methenyltetrahydrofolate (R02301, EC 6.3.3.2). Catalysed by 5-formyltetrahydrofolate cyclo-ligase: L6471_05860.
- 10-Formyltetrahydrofolate => Tetrahydrofolate. 10-Formyltetrahydrofolate + H2O <=> Formate + Tetrahydrofolate (R00944, EC 3.5.1.10). Catalysed by formyltetrahydrofolate deformylase: purU (L6471_07180).
- 10-Formyltetrahydrofolate <=> Tetrahydrofolate. 10-Formyltetrahydrofolate + 1-(5'-Phosphoribosyl)-5-amino-4-imidazolecarboxamide <=> Tetrahydrofolate + 1-(5'-Phosphoribosyl)-5-formamido-4-imidazolecarboxamide (R04560, EC 2.1.2.3). Catalysed by phosphoribosylaminoimidazolecarboxamide formyltransferase / IMP cyclohydrolase: L6471_12810.
- Folate => Tetrahydrofolate. Tetrahydrofolate + 2 NAD+ <=> Folate + 2 NADH + 2 H+ (R00937, EC 1.5.1.3). Catalysed by dihydrofolate reductase: L6471_12290.
- Folate => Tetrahydrofolate. Tetrahydrofolate + 2 NADP+ <=> Folate + 2 NADPH + 2 H+ (R00940, EC 1.5.1.3). Catalysed by dihydrofolate reductase: L6471_12290.
- Folate <=> Dihydrofolate. Dihydrofolate + NAD+ <=> Folate + NADH + H+ (R02235, EC 1.5.1.3). Catalysed by dihydrofolate reductase: L6471_12290.
- Folate <=> Dihydrofolate. Dihydrofolate + NADP+ <=> Folate + NADPH + H+ (R02236, EC 1.5.1.3). Catalysed by dihydrofolate reductase: L6471_12290.

## Modules complete in this genome
- C1-unit interconversion, prokaryotes (M00140)
